UDP-alpha-D-glucuronate biosynthesis in Actinomadura verrucosospora

Class: Nucleotide-sugar biosynthesis. Proteins placed by automatic annotation (unreviewed entries).

Sub-pathway: UDP-alpha-D-glucuronate from UDP-alpha-D-glucose
Step 1 of 1: UDP-glucose 6-dehydrogenase (EC 1.1.1.22). Genes: ACTIVE_4796 (A0A7D3VTY3), ACTIVE_6718 (A0A7D4AA06)
  UDP-alpha-D-glucose + 2 NAD(+) + H2O = UDP-alpha-D-glucuronate + 2 NADH + 3 H(+) [RHEA:23596]
